One subsystem of AGORA2 Slackia faecicanis DSM 17537, a genome-scale metabolic model of Slackia faecicanis DSM 17537, version 2.01: 3 reactions and 1 gene.

reaction | equation | compartment | EC | gene rule | PMID
1,4-beta-D-Glucan glucohydrolase | cellobiose + H2O -> 2 D-glucose | cytosol | 3.2.1.21 | Slackia_faecicanis_DSM_17537__.RAST.CDS.871 | -
beta-glucosidase (methyl-alpha-D-glucoside) | H2O + alpha-Methyl-D-glucoside <-> D-glucose + methanol | cytosol | 3.2.1.21 | Slackia_faecicanis_DSM_17537__.RAST.CDS.871 | -
beta-glucosidase | H2O + beta-Methylglucoside <-> D-glucose + methanol | cytosol | 3.2.1.21 | Slackia_faecicanis_DSM_17537__.RAST.CDS.871 | -

Subsystem: Starch and sucrose metabolism